A KEGG organism pathway
Organism: Dinoponera quadriceps (Eukaryotes > Animals > Insects > Hymenoptera)
Derived from the reference map by orthology, which does not show that the pathway is active here.

Genes:
* E(z) (106746421): histone-lysine N-methyltransferase E(z) isoform X1 [K11430; EC 2.1.1.356]
* 106748823: polycomb protein EED-like [K11462]
* Su(z)12 (106743706): polycomb protein suz12-B isoform X1 [K11463]
* Caf1-55 (106748860): probable histone-binding protein Caf1 isoform X1 [K10752]
* Pcl (106746389): metal-response element-binding transcription factor 2 [K11485]
* jing (106742067): uncharacterized protein LOC106742067 [K17452]
* Jarid2 (106750918): uncharacterized protein LOC106750918 isoform X1 [K11478]
* calypso (106746610): ubiquitin carboxyl-terminal hydrolase calypso [K08588; EC 3.4.19.12]
* Asx (106747065): putative Polycomb group protein ASXL3 isoform X1 [K11471]
* sxc (106750329): UDP-N-acetylglucosamine--peptide N-acetylglucosaminyltransferase 110 kDa subunit isoform X1 [K09667; EC 2.4.1.255]
* Hcf (106742762): host cell factor [K14966]
* 106740948: transcriptional repressor protein YY1-like [K09201]
* 106744813: homeobox protein 5-like isoform X1 [K23219]
* FoxK (106745888): forkhead box protein K2 isoform X1 [K09404]
* Sce (106750433): E3 ubiquitin-protein ligase RING1 [K10695; EC 2.3.2.27]
* 106742360: serine-rich adhesin for platelets-like isoform X1 [K11459]
* 106745151: polycomb group protein Psc-like [K11459]
* 106742361: polycomb group protein Psc-like isoform X1 [K11459]
* 106748275: polycomb group protein Pc-like isoform X1 [K11455]
* 106747687: polyhomeotic-like protein 2 isoform X1 [K11456]
* Scm (106745498): polycomb protein Scm isoform X1 [K11461]
* 106745880: polycomb protein Sfmbt-like [K26269]
* aurB (106741067): aurora kinase B isoform X1 [K11479; EC 2.7.11.1]
* eff (106746328): ubiquitin-conjugating enzyme E2-17 kDa [K06689; EC 2.3.2.23]
* Usp16-45 (106740979): ubiquitin carboxyl-terminal hydrolase 45 [K11844; EC 3.4.19.12]
* RYBP (106743631): YY1-associated factor 2 [K11468]
* 106740689: jmjC domain-containing histone demethylation protein 1-like [K10276; EC 1.14.11.27]
* 106741985: uncharacterized protein LOC106741985 [K23215]
* SkpA (106749170): S-phase kinase-associated protein 1 [K03094]
* Usp7 (106743254): ubiquitin carboxyl-terminal hydrolase 7 isoform X1 [K11838; EC 3.4.19.12]
* l(3)73Ah (106748032): polycomb group RING finger protein 3 [K11488]
* CkIIbeta (106749877): casein kinase II subunit beta isoform X1 [K03115]
* wap (106743201): DDB1- and CUL4-associated factor 7 isoform X1 [K11805]
* 106743287: testis-expressed sequence 10 protein homolog isoform X1 [K14827]
* 106745814: CREB-binding protein isoform X1 [K04498; EC 2.3.1.48]
* Dp (106749183): transcription factor Dp-1 isoform X1 [K04683]
* Max (106742948): protein max [K04453]
* l(3)mbt (106741382): lethal(3)malignant brain tumor-like protein 3 isoform X1 [K24387]
* wds (106744095): protein will die slowly [K14963]
* 106747260: histone deacetylase Rpd3-like [K06067; EC 3.5.1.98]
* HDAC1 (106743518): histone deacetylase Rpd3 isoform X1 [K06067; EC 3.5.1.98]

Name of this pathway: Polycomb repressive complex - Dinoponera quadriceps
KEGG pathway dqu03083
Class: Genetic Information Processing > Chromosome
